# Chromatin organisation > post-translational histone modification > histone lysine methylation > COMPASS histone trimethylation complex > auxiliary component S2Lb

Organism: Cardamine hirsuta
Source: MapMan bin assignment (PLAZA 5.0)

Genes assigned to this bin (1):
- CARHR281480

Identifier: 12.3.3.1.4
Parent bin: Chromatin organisation > post-translational histone modification > histone lysine methylation > COMPASS histone trimethylation complex
